L-proline degradation into L-glutamate in Laetiporus sulphureus 93-53

Class: Amino-acid degradation. Proteins placed by automatic annotation (unreviewed entries).

Sub-pathway: L-glutamate from L-proline
Step 2 of 2: L-glutamate gamma-semialdehyde dehydrogenase (EC 1.2.1.88). Genes: LAESUDRAFT_653277 (A0A165E894)
  L-glutamate 5-semialdehyde + NAD(+) + H2O = L-glutamate + NADH + 2 H(+) [RHEA:30235]
